L-isoleucine biosynthesis in Microbacterium hatanonis

Class: Amino-acid biosynthesis. Proteins placed by automatic annotation (unreviewed entries).

Sub-pathway: L-isoleucine from 2-oxobutanoate
Step 1 of 4: acetolactate synthase (EC 2.2.1.6). Genes: FVP77_08025 (A0A5C8I2V5), ilvN (FVP77_08020, A0A5C8I549)
  2 pyruvate + H(+) = (2S)-2-acetolactate + CO2 [RHEA:25249]
Step 2 of 4: ketol-acid reductoisomerase (NADP(+)) (EC 1.1.1.86); ketol-acid reductoisomerase [NAD(P)(+)] (EC 1.1.1.383). Genes: ilvC (FVP77_08015, A0A5C8I592)
  (2R)-2,3-dihydroxy-3-methylbutanoate + NADP(+) = (2S)-2-acetolactate + NADPH + H(+) [RHEA:22068]
  (2R,3R)-2,3-dihydroxy-3-methylpentanoate + NADP(+) = (S)-2-ethyl-2-hydroxy-3-oxobutanoate + NADPH + H(+) [RHEA:13493]
Step 3 of 4: dihydroxy-acid dehydratase (EC 4.2.1.9). Genes: ilvD (FVP77_08030, A0A5C8I622)
  (2R,3R)-2,3-dihydroxy-3-methylpentanoate = (S)-3-methyl-2-oxopentanoate + H2O [RHEA:27694]
  (2R)-2,3-dihydroxy-3-methylbutanoate = 3-methyl-2-oxobutanoate + H2O [RHEA:24809]
Step 4 of 4: branched-chain-amino-acid transaminase (EC 2.6.1.42). Genes: FVP77_07975 (A0A5C8I2U6)
  L-leucine + 2-oxoglutarate = 4-methyl-2-oxopentanoate + L-glutamate [RHEA:18321]
  L-valine + 2-oxoglutarate = 3-methyl-2-oxobutanoate + L-glutamate [RHEA:24813]
  L-isoleucine + 2-oxoglutarate = (S)-3-methyl-2-oxopentanoate + L-glutamate [RHEA:24801]

Not placed at a step:
Other members. Genes: FVP77_08900 (A0A5C8I393)
